Organism: Secundilactobacillus kimchicus JCM 15530. Proteins placed by automatic annotation (unreviewed entries).

Member: tRNA-guanosine(34) preQ1 transglycosylase (EC 2.4.2.29). Genes: tgt (FC96_GL000635, A0A0R1HWL7)
  7-aminomethyl-7-carbaguanine + guanosine(34) in tRNA = 7-aminomethyl-7-carbaguanosine(34) in tRNA + guanine [RHEA:24104]
Member: S-adenosylmethionine:tRNA ribosyltransferase-isomerase (EC 2.4.99.17). Genes: queA (FC96_GL000634, A0A0R1HKZ2)
  7-aminomethyl-7-carbaguanosine(34) in tRNA + S-adenosyl-L-methionine = epoxyqueuosine(34) in tRNA + adenine + L-methionine + 2 H(+) [RHEA:32155]

Pathway: tRNA-queuosine biosynthesis (trna modification) in Secundilactobacillus kimchicus JCM 15530.
